L-histidine biosynthesis in Salibacterium halotolerans

Class: Amino-acid biosynthesis. Proteins placed by automatic annotation (unreviewed entries).

Sub-pathway: L-histidine from 5-phospho-alpha-D-ribose 1-diphosphate
Step 1 of 9: ATP phosphoribosyltransferase (EC 2.4.2.17). Genes: hisG (SAMN05518683_11728, A0A1I5VS83)
  1-(5-phospho-beta-D-ribosyl)-ATP + diphosphate = 5-phospho-alpha-D-ribose 1-diphosphate + ATP [RHEA:18473]
Step 3 of 9: phosphoribosyl-AMP cyclohydrolase (EC 3.5.4.19); phosphoribosyl-ATP diphosphatase (EC 3.6.1.31). Genes: hisI (SAMN05518683_11722, A0A1I5VRM6)
  1-(5-phospho-beta-D-ribosyl)-5'-AMP + H2O = 1-(5-phospho-beta-D-ribosyl)-5-[(5-phospho-beta-D-ribosylamino)methylideneamino]imidazole-4-carboxamide [RHEA:20049]
  1-(5-phospho-beta-D-ribosyl)-ATP + H2O = 1-(5-phospho-beta-D-ribosyl)-5'-AMP + diphosphate + H(+) [RHEA:22828]
Step 4 of 9: 1-(5-phosphoribosyl)-5-[(5-phosphoribosylamino)methylideneamino]imidazole-4-carboxamide isomerase (EC 5.3.1.16). Genes: hisA (SAMN05518683_11724, A0A1I5VRE1)
  1-(5-phospho-beta-D-ribosyl)-5-[(5-phospho-beta-D-ribosylamino)methylideneamino]imidazole-4-carboxamide = 5-[(5-phospho-1-deoxy-D-ribulos-1-ylimino)methylamino]-1-(5-phospho-beta-D-ribosyl)imidazole-4-carboxamide [RHEA:15469]
Step 5 of 9: imidazole glycerol-phosphate synthase (EC 4.3.2.10). Genes: hisF (SAMN05518683_11723, A0A1I5VRC0)
  5-[(5-phospho-1-deoxy-D-ribulos-1-ylimino)methylamino]-1-(5-phospho-beta-D-ribosyl)imidazole-4-carboxamide + L-glutamine = D-erythro-1-(imidazol-4-yl)glycerol 3-phosphate + 5-amino-1-(5-phospho-beta-D-ribosyl)imidazole-4-carboxamide + L-glutamate + H(+) [RHEA:24793]
Step 5 of 9: imidazole glycerol-phosphate synthase (EC 4.3.2.10); glutaminase (EC 3.5.1.2). Genes: hisH (SAMN05518683_11725, A0A1I5VR62)
  5-[(5-phospho-1-deoxy-D-ribulos-1-ylimino)methylamino]-1-(5-phospho-beta-D-ribosyl)imidazole-4-carboxamide + L-glutamine = D-erythro-1-(imidazol-4-yl)glycerol 3-phosphate + 5-amino-1-(5-phospho-beta-D-ribosyl)imidazole-4-carboxamide + L-glutamate + H(+) [RHEA:24793]
  L-glutamine + H2O = L-glutamate + NH4(+) [RHEA:15889]
Step 6 of 9: imidazoleglycerol-phosphate dehydratase (EC 4.2.1.19). Genes: hisB (SAMN05518683_11726, A0A1I5VR99)
  D-erythro-1-(imidazol-4-yl)glycerol 3-phosphate = 3-(imidazol-4-yl)-2-oxopropyl phosphate + H2O [RHEA:11040]
Step 7 of 9: histidinol-phosphate transaminase (EC 2.6.1.9). Genes: hisC (SAMN05518683_10550, A0A1I5Q6U2)
  L-histidinol phosphate + 2-oxoglutarate = 3-(imidazol-4-yl)-2-oxopropyl phosphate + L-glutamate [RHEA:23744]
Step 8 of 9: histidinol-phosphatase (EC 3.1.3.15). Genes: SAMN05518683_101217 (A0A1I5LF34), SAMN05518683_11651 (A0A1I5VK94)
  L-histidinol phosphate + H2O = L-histidinol + phosphate [RHEA:14465]
Step 9 of 9: histidinol dehydrogenase (EC 1.1.1.23). Genes: hisD (SAMN05518683_11727, A0A1I5VRJ7)
  L-histidinol + 2 NAD(+) + H2O = L-histidine + 2 NADH + 3 H(+) [RHEA:20641]

Not placed at a step:
Other members. Genes: hisZ (SAMN05518683_11729, A0A1I5VSG9)
